Sulfate assimilation in Strix occidentalis caurina

Class: Sulfur metabolism. Proteins placed by automatic annotation (unreviewed entries).

Other members. Genes: ENSSOCG00000012866.1 (A0A8D0FLF7), ENSSOCG00000014723.1 (A0A8D0FT07)
